XMP biosynthesis via salvage pathway in Listeria booriae

Class: Purine metabolism. Proteins placed by automatic annotation (unreviewed entries).

Sub-pathway: XMP from xanthine
Step 1 of 1: xanthine phosphoribosyltransferase (EC 2.4.2.22). Genes: xpt (EP57_08520, A0A099W492)
  XMP + diphosphate = xanthine + 5-phospho-alpha-D-ribose 1-diphosphate [RHEA:10800]
